One subsystem of AGORA2 Bacteroides acidifaciens 1e8A, a genome-scale metabolic model of Bacteroides acidifaciens 1e8A, version 2.01: 3 reactions and 5 genes.

reaction | equation | compartment | EC | gene rule | PMID
acetoin dehydrogenase complex | (R)-Acetoin + Coenzyme A + Nicotinamide adenine dinucleotide <=> Acetaldehyde + Acetyl-CoA + proton + Nicotinamide adenine dinucleotide - reduced | cytosol | 2.3.1.190 | VK10_RS08410 and VK10_RS08395 and VK10_RS08410 and VK10_RS08405 | -
Butyrate kinase, reversible | ATP + Butyrate <=> ADP + Butanoyl phosphate | cytosol | 2.7.2.7 | VK10_RS06810 | -
Phosphate butyryltransferase (EC 2.3.1.19) | Butanoyl-CoA + hydrogenphosphate <=> Butanoyl phosphate + Coenzyme A | cytosol | 2.3.1.19 | VK10_RS06805 | -

Genes: VK10_RS08410, VK10_RS08395, VK10_RS08405, VK10_RS06810, VK10_RS06805

Subsystem: Butanoate metabolism